Organism: Syntrophomonas wolfei sub wolfei Goettingen G311, genome GCF_000014725.1 (Clostridia); 4 of 7 orthologous groups of one pathway present.

- NrdD, Anaerobic ribonucleoside-triphosphate reductase (COG1328; EC 1.1.98.6): SWOL_RS11775 (WP_011641648.1, 718 aa)
- Dut, dUTP pyrophosphatase (dUTPase) (COG0756; EC 3.6.1.23): SWOL_RS04590 (WP_011640332.1, 145 aa), SWOL_RS09850 (WP_011641298.1, 129 aa)
- ThyX, Thymidylate synthase, FAD-dependent (COG1351; EC 2.1.1.148): SWOL_RS12210 (WP_011641728.1, 233 aa)
- Tmk, Thymidylate kinase (COG0125; EC 2.7.4.9): SWOL_RS00280 (WP_242649342.1, 217 aa)
Not found in this genome: Dcd (COG0717), Dut2 (COG4508), ThyA (COG0207)

Pathway or system: Thymidylate biosynthesis.
